Organism: Denitratisoma oestradiolicum DSM 16959, genome GCF_902813185.1 (Betaproteobacteria); 17 of 20 orthologous groups of one pathway present.

- PurF, Glutamine phosphoribosylpyrophosphate amidotransferase (COG0034; EC 2.4.2.14): DENOEST_RS03575 (WP_145770036.1, 507 aa)
  5-phospho-beta-D-ribosylamine + L-glutamate + diphosphate = 5-phospho-alpha-D-ribose 1-diphosphate + L-glutamine + H2O
- PurD, Phosphoribosylamine-glycine ligase (COG0151; EC 6.3.4.13): DENOEST_RS13500 (WP_145771029.1, 423 aa)
  5-phospho-beta-D-ribosylamine + glycine + ATP = N(1)-(5-phospho-beta-D-ribosyl)glycinamide + ADP + phosphate + H(+)
- PurN, Folate-dependent phosphoribosylglycinamide formyltransferase (COG0299; EC 2.1.2.2): DENOEST_RS07095 (WP_145769756.1, 210 aa)
  N(1)-(5-phospho-beta-D-ribosyl)glycinamide + (6R)-10-formyltetrahydrofolate = N(2)-formyl-N(1)-(5-phospho-beta-D-ribosyl)glycinamide + (6S)-5,6,7,8-tetrahydrofolate + H(+)
- PurT, Formate-dependent phosphoribosylglycinamide formyltransferase (COG0027; EC 2.1.2.-): DENOEST_RS00590 (WP_145770208.1, 399 aa)
- PurU, Formyltetrahydrofolate hydrolase (COG0788; EC 3.5.1.10): DENOEST_RS15050 (WP_145772204.1, 286 aa)
  (6R)-10-formyltetrahydrofolate + H2O = (6S)-5,6,7,8-tetrahydrofolate + formate + H(+)
- PurL1, Phosphoribosylformylglycinamidine (FGAM) synthase, synthetase domain (COG0046; EC 6.3.5.3): DENOEST_RS07500 (WP_145769832.1, 1313 aa)
  N(2)-formyl-N(1)-(5-phospho-beta-D-ribosyl)glycinamide + L-glutamine + ATP + H2O = 2-formamido-N(1)-(5-O-phospho-beta-D-ribosyl)acetamidine + L-glutamate + ADP + phosphate + H(+)
- PurL2, Phosphoribosylformylglycinamidine (FGAM) synthase, glutamine amidotransferase domain (COG0047; EC 6.3.5.3): DENOEST_RS07500 (WP_145769832.1, 1313 aa)
  N(2)-formyl-N(1)-(5-phospho-beta-D-ribosyl)glycinamide + L-glutamine + ATP + H2O = 2-formamido-N(1)-(5-O-phospho-beta-D-ribosyl)acetamidine + L-glutamate + ADP + phosphate + H(+)
- PurM, Phosphoribosylaminoimidazole (AIR) synthetase (COG0150; EC 6.3.3.1): DENOEST_RS07045 (WP_145769747.1, 343 aa)
  2-formamido-N(1)-(5-O-phospho-beta-D-ribosyl)acetamidine + ATP = 5-amino-1-(5-phospho-beta-D-ribosyl)imidazole + ADP + phosphate + H(+)
- PurK, Phosphoribosylaminoimidazole carboxylase (NCAIR synthetase) (COG0026; EC 6.3.4.18): DENOEST_RS05250 (WP_232096558.1, 373 aa)
  5-amino-1-(5-phospho-beta-D-ribosyl)imidazole + hydrogencarbonate + ATP = 5-carboxyamino-1-(5-phospho-D-ribosyl)imidazole + ADP + phosphate + 2 H(+)
- PurE, Phosphoribosylcarboxyaminoimidazole (NCAIR) mutase (COG0041; EC 5.4.99.18): DENOEST_RS05255 (WP_145771917.1, 169 aa)
  5-carboxyamino-1-(5-phospho-D-ribosyl)imidazole + H(+) = 5-amino-1-(5-phospho-D-ribosyl)imidazole-4-carboxylate
- PurC, Phosphoribosylaminoimidazole-succinocarboxamide (SAICAR) synthase (COG0152; EC 6.3.2.6): DENOEST_RS02805 (WP_145769896.1, 297 aa)
  5-amino-1-(5-phospho-D-ribosyl)imidazole-4-carboxylate + L-aspartate + ATP = (2S)-2-[5-amino-1-(5-phospho-beta-D-ribosyl)imidazole-4-carboxamido]succinate + ADP + phosphate + 2 H(+)
- PurB, Adenylosuccinate lyase (COG0015; EC 4.3.2.2): DENOEST_RS13645 (WP_145771002.1, 453 aa)
  (1) N(6)-(1,2-dicarboxyethyl)-AMP = fumarate + AMP. (2) (2S)-2-[5-amino-1-(5-phospho-beta-D-ribosyl)imidazole-4-carboxamido]succinate = 5-amino-1-(5-phospho-beta-D-ribosyl)imidazole-4-carboxamide + fumarate
- PurH, Phosphoribosylaminoimidazolecarboxamide formyltransferase (AICAR transformylase) (COG0138; EC 2.1.2.3): DENOEST_RS13495 (WP_145771030.1, 531 aa)
  (6R)-10-formyltetrahydrofolate + 5-amino-1-(5-phospho-beta-D-ribosyl)imidazole-4-carboxamide = 5-formamido-1-(5-phospho-D-ribosyl)imidazole-4-carboxamide + (6S)-5,6,7,8-tetrahydrofolate
- PurA, Adenylosuccinate synthase (COG0104; EC 6.3.4.4): DENOEST_RS13125 (WP_145772146.1, 436 aa)
  IMP + L-aspartate + GTP = N(6)-(1,2-dicarboxyethyl)-AMP + GDP + phosphate + 2 H(+)
- GuaB, IMP dehydrogenase/GMP reductase (COG0516; EC 1.1.1.205): DENOEST_RS09605 (WP_145769178.1, 486 aa)
  IMP + NAD(+) + H2O = XMP + NADH + H(+)
- GuaA1, GMP synthase, glutamine amidotransferase domain (COG0518; EC 6.3.5.2): DENOEST_RS03410 (WP_145770006.1, 235 aa), DENOEST_RS09600 (WP_145769177.1, 521 aa)
  XMP + L-glutamine + ATP + H2O = GMP + L-glutamate + AMP + diphosphate + 2 H(+)
- GuaA2, GMP synthase, PP-ATPase domain/subunit (COG0519; EC 6.3.5.2): DENOEST_RS09600 (WP_145769177.1, 521 aa)
  XMP + L-glutamine + ATP + H2O = GMP + L-glutamate + AMP + diphosphate + 2 H(+)
Not found in this genome: PurS (COG1828), PurP (COG1759), PurO (COG3363)

Pathway or system: Purine biosynthesis.
